# Histidine metabolism - Spirosoma aureum
KEGG pathway spib00340
Organism: Spirosoma aureum (Prokaryotes > Bacteria > Bacteroidota > Spirosoma)
Projected from a reference pathway through KEGG orthologs, so not all of it need apply to this organism.
Class: Metabolism > Amino acid metabolism

[Histidine biosynthesis, PRPP => histidine (module M00026, complete in this genome)]
1) 5-Phospho-alpha-D-ribose 1-diphosphate <=> 1-(5-Phospho-D-ribosyl)-ATP. 1-(5-Phospho-D-ribosyl)-ATP + Diphosphate <=> ATP + 5-Phospho-alpha-D-ribose 1-diphosphate (R01071, EC 2.4.2.17). Catalysed by ATP phosphoribosyltransferase: G8759_13505.
2) 1-(5-Phospho-D-ribosyl)-ATP => Phosphoribosyl-AMP. 1-(5-Phospho-D-ribosyl)-ATP + H2O <=> Phosphoribosyl-AMP + Diphosphate (R04035, EC 3.6.1.31). Catalysed by phosphoribosyl-AMP cyclohydrolase / phosphoribosyl-ATP pyrophosphohydrolase: G8759_01615.
3) Phosphoribosyl-AMP => 5-(5-Phospho-D-ribosylaminoformimino)-1-(5-phosphoribosyl)-imidazole-4-carboxamide. Phosphoribosyl-AMP + H2O <=> 5-(5-Phospho-D-ribosylaminoformimino)-1-(5-phosphoribosyl)-imidazole-4-carboxamide (R04037, EC 3.5.4.19). Catalysed by phosphoribosyl-AMP cyclohydrolase / phosphoribosyl-ATP pyrophosphohydrolase: G8759_01615.
4) 5-(5-Phospho-D-ribosylaminoformimino)-1-(5-phosphoribosyl)-imidazole-4-carboxamide <=> N-(5'-Phospho-D-1'-ribulosylformimino)-5-amino-1-(5''-phospho-D-ribosyl)-4-imidazolecarboxamide (R04640, EC 5.3.1.16). Catalysed by phosphoribosylformimino-5-aminoimidazole carboxamide ribotide isomerase: hisA (G8759_01900).
5) N-(5'-Phospho-D-1'-ribulosylformimino)-5-amino-1-(5''-phospho-D-ribosyl)-4-imidazolecarboxamide => D-erythro-1-(Imidazol-4-yl)glycerol 3-phosphate. N-(5'-Phospho-D-1'-ribulosylformimino)-5-amino-1-(5''-phospho-D-ribosyl)-4-imidazolecarboxamide + L-Glutamine <=> D-erythro-1-(Imidazol-4-yl)glycerol 3-phosphate + 1-(5'-Phosphoribosyl)-5-amino-4-imidazolecarboxamide + L-Glutamate (R04558, EC 4.3.2.10). Catalysed by imidazole glycerol-phosphate synthase subunit HisF: hisF (G8759_01915); imidazole glycerol-phosphate synthase subunit HisH: hisH (G8759_01895), hisH (G8759_15470).
6) D-erythro-1-(Imidazol-4-yl)glycerol 3-phosphate => 3-(Imidazol-4-yl)-2-oxopropyl phosphate. D-erythro-1-(Imidazol-4-yl)glycerol 3-phosphate <=> 3-(Imidazol-4-yl)-2-oxopropyl phosphate + H2O (R03457, EC 4.2.1.19). Catalysed by imidazoleglycerol-phosphate dehydratase / histidinol-phosphatase: hisB (G8759_06775).
7) 3-(Imidazol-4-yl)-2-oxopropyl phosphate <=> L-Histidinol phosphate. L-Histidinol phosphate + 2-Oxoglutarate <=> 3-(Imidazol-4-yl)-2-oxopropyl phosphate + L-Glutamate (R03243, EC 2.6.1.9). Catalysed by histidinol-phosphate aminotransferase: G8759_34360, G8759_06600, hisC (G8759_13485).
8) L-Histidinol phosphate => L-Histidinol. L-Histidinol phosphate + H2O <=> L-Histidinol + Orthophosphate (R03013, EC 3.1.3.15). Catalysed by imidazoleglycerol-phosphate dehydratase / histidinol-phosphatase: hisB.
9) L-Histidinol => L-Histidinal. L-Histidinol + NAD+ <=> L-Histidinal + NADH + H+ (R03012, EC 1.1.1.23). Catalysed by histidinol dehydrogenase: hisD (G8759_13500).
10) L-Histidinal => L-Histidine. L-Histidinal + H2O + NAD+ <=> L-Histidine + NADH + H+ (R01163, EC 1.1.1.23). Catalysed by histidinol dehydrogenase: hisD.

[Further reactions]
L-Histidine => Hercynine. L-Histidine + 3 S-Adenosyl-L-methionine + H+ <=> Hercynine + 3 S-Adenosyl-L-homocysteine (R01169, EC 2.1.1.44). Catalysed by L-histidine Nalpha-methyltransferase: egtD (G8759_33700).
Imidazole-4-acetaldehyde => Imidazole-4-acetate. Imidazole-4-acetaldehyde + NAD+ + H2O <=> Imidazole-4-acetate + NADH + H+ (R04065, EC 1.2.1.3). Catalysed by aldehyde dehydrogenase (NAD+): G8759_16070.
N-Methylhistamine => Methylimidazole acetaldehyde. N-Methylhistamine + H2O + Oxygen <=> Methylimidazole acetaldehyde + Ammonia + Hydrogen peroxide (R04674, EC 1.4.3.4). Catalysed by monoamine oxidase: G8759_34365.

[Modules complete in this genome]
Histidine biosynthesis, PRPP => histidine (M00026)
